Organism: Musa acuminata
Source: MapMan bin assignment (PLAZA 5.0)

Genes assigned to this bin (4):
Ma11_g12100, Ma01_g14020, Ma02_g11400, Ma09_g00770

MapMan bin: Chromatin organisation > post-translational histone modification > histone deacetylation > HD1 histone deacetylase family > class-I histone deacetylase activities > SNL-HDA19 histone deacetylase complex > key scaffold component SNL
Identifier: 12.3.2.1.1.2.2
Parent bin: Chromatin organisation > post-translational histone modification > histone deacetylation > HD1 histone deacetylase family > class-I histone deacetylase activities > SNL-HDA19 histone deacetylase complex
